One subsystem of EMBL GEMs Arcanobacterium phocae DSM 10002, a genome-scale metabolic model of Arcanobacterium phocae DSM 10002: 13 reactions and 6 genes.
The model file names no subsystems; reactions are grouped by the subsystem or pathway that their identifiers have in BiGG, VMH, KEGG or MetaCyc, so a group may be only a fragment of its pathway.

1. Acetylornithine transaminase, EC 2.6.1.11
   N2-Acetyl-L-ornithine + 2-Oxoglutarate <-> N-Acetyl-L-glutamate 5-semialdehyde + L-Glutamate  (cytosol)
   Genes: BLT51_RS06365

2. Adenosylmethionine decarboxylase, EC 4.1.1.50
   S-Adenosyl-L-methionine + H+ -> S-Adenosylmethioninamine + CO2  (cytosol)

3. Spermidine synthase, EC 2.5.1.16
   S-Adenosylmethioninamine + Putrescine -> 5-Methylthioadenosine + H+ + Spermidine  (cytosol)

4. Methylthioadenosine nucleosidase, EC 3.2.2.9
   5-Methylthioadenosine + H2O -> 5-Methylthio-D-ribose + Adenine  (cytosol)
   Genes: WP_091279143.1

5. Ornithine carbamoyltransferase, EC 2.1.3.3
   Carbamoyl phosphate + Ornithine <-> L-Citrulline + H+ + Phosphate  (cytosol)

6. Argininosuccinate synthase, EC 6.3.4.5
   L-Aspartate + ATP + L-Citrulline -> AMP + N(omega)-(L-Arginino)succinate + H+ + Diphosphate  (cytosol)
   Genes: BLT51_RS08635

7. Argininosuccinate lyase, EC 4.3.2.1
   N(omega)-(L-Arginino)succinate <-> L-Arginine + Fumarate  (cytosol)
   Genes: argH

8. Ornithine transaminase, EC 2.6.1.13
   2-Oxoglutarate + Ornithine -> L-Glutamate + L-Glutamate 5-semialdehyde  (cytosol)

9. L-glutamate 5-semialdehyde dehydratase (spontaneous)
   L-Glutamate 5-semialdehyde -> 1-Pyrroline-5-carboxylate + H+ + H2O  (cytosol)
   Genes: none (spontaneous)

10. 1-pyrroline-5-carboxylate dehydrogenase, EC 1.5.1.12
   1-Pyrroline-5-carboxylate + 2 H2O + NAD+ -> L-Glutamate + H+ + NADH  (cytosol)
   Genes: BLT51_RS06090

11. Pyrroline-5-carboxylate reductase, EC 1.5.1.2
   1-Pyrroline-5-carboxylate + 2 H+ + NADPH -> NADP+ + L-Proline  (cytosol)
   Genes: proC

12. Proline dehydrogenase, EC 1.5.99.8
   FAD + L-Proline -> 1-Pyrroline-5-carboxylate + FADH2 + H+  (cytosol)
   Genes: BLT51_RS06090

13. Pyrroline-5-carboxylate reductase(nadh), EC 1.5.99.8
   1-Pyrroline-5-carboxylate + 2 H+ + NADH -> NAD+ + L-Proline  (cytosol)
   Genes: proC

Genes: BLT51_RS06365, argH, BLT51_RS08635, WP_091279143.1, BLT51_RS06090, proC

Subsystem: Arginine and proline metabolism